Riboflavin/FAD biosynthesis in Leucobacter triazinivorans JW-1

Genome GCF_004208635.1 (Actinomycetota); 8 of 12 orthologous groups present.

- ribA, GTP cyclohydrolase II (COG0807; EC 3.5.4.25): EVS81_RS07730 (WP_130109867.1, 432 aa)
- RibD1, Diaminohydroxyphosphoribosylaminopyrimidine deaminase (COG0117; EC 3.5.4.26): EVS81_RS07720 (WP_130109865.1, 392 aa)
- RibD2, 5-amino-6-(5-phosphoribosylamino)uracil reductase (COG1985; EC 1.1.1.193): EVS81_RS07720 (WP_130109865.1, 392 aa)
- RibB, 3,4-dihydroxy-2-butanone 4-phosphate synthase (COG0108; EC 4.1.99.12): EVS81_RS07730 (WP_130109867.1, 432 aa)
- RibE, 6,7-dimethyl-8-ribityllumazine synthase (COG0054; EC 2.5.1.78): EVS81_RS07735 (WP_130109868.1, 166 aa)
- RibC, Riboflavin synthase (COG0307; EC 2.5.1.9): EVS81_RS07725 (WP_130109866.1, 221 aa)
- RibF1, FAD synthase (COG0196; EC 2.7.7.2): EVS81_RS11800 (WP_130110564.1, 312 aa)
- RibL, FAD synthase (COG0615; EC 2.7.7.2): EVS81_RS07245 (WP_130109785.1, 150 aa), EVS81_RS08430 (WP_130109990.1, 132 aa)
Not found in this genome: gch3 (COG2429), ArfB (COG1402), RibCA (COG1731), RifK (COG1339)
